Organism: Metarhizium brunneum. Proteins placed by automatic annotation (unreviewed entries).

Sub-pathway: thiamine diphosphate from thiamine
Step 1 of 1: thiamine diphosphokinase (EC 2.7.6.2). Genes: TPK3 (G6M90_00g010380, A0A7D5UT59)
  thiamine + ATP = thiamine diphosphate + AMP + H(+) [RHEA:11576]

Sub-pathway: thiamine phosphate from 4-amino-2-methyl-5-diphosphomethylpyrimidine and 4-methyl-5-(2-phosphoethyl)-thiazole
Step 1 of 1: thiamine phosphate synthase (EC 2.5.1.3); hydroxyethylthiazole kinase (EC 2.7.1.50). Genes: G6M90_00g014690 (A0A7D5USM8)
  2-[(2R,5Z)-2-carboxy-4-methylthiazol-5(2H)-ylidene]ethyl phosphate + 4-amino-2-methyl-5-(diphosphooxymethyl)pyrimidine + 2 H(+) = thiamine phosphate + CO2 + diphosphate [RHEA:47844]
  4-methyl-5-(2-phosphooxyethyl)-thiazole + 4-amino-2-methyl-5-(diphosphooxymethyl)pyrimidine + H(+) = thiamine phosphate + diphosphate [RHEA:22328]
  2-(2-carboxy-4-methylthiazol-5-yl)ethyl phosphate + 4-amino-2-methyl-5-(diphosphooxymethyl)pyrimidine + 2 H(+) = thiamine phosphate + CO2 + diphosphate [RHEA:47848]
  5-(2-hydroxyethyl)-4-methylthiazole + ATP = 4-methyl-5-(2-phosphooxyethyl)-thiazole + ADP + H(+) [RHEA:24212]

Not placed at a step:
Member. Genes: nmt1 (G6M90_00g040910, A0A7D5Z4I6)
  N(6)-(pyridoxal phosphate)-L-lysyl-[4-amino-5-hydroxymethyl-2-methylpyrimidine phosphate synthase] + L-histidyl-[4-amino-5-hydroxymethyl-2-methylpyrimidine phosphate synthase] + 2 Fe(3+) + 4 H2O = L-lysyl-[4-amino-5-hydroxymethyl-2-methylpyrimidine phosphate synthase] + (2S)-2-amino-5-hydroxy-4-oxopentanoyl-[4-amino-5-hydroxymethyl-2-methylpyrimidine phosphate synthase] + 4-amino-2-methyl-5-(phosphooxymethyl)pyrimidine + 3-oxopropanoate + 2 Fe(2+) + 2 H(+) [RHEA:65756]

Pathway: thiamine diphosphate biosynthesis (cofactor biosynthesis) in Metarhizium brunneum.
